Pentose phosphate pathway - Marinobacter alkaliphilus
KEGG pathway mall00030
Organism: Marinobacter alkaliphilus (Prokaryotes > Bacteria > other Gammaproteobacteria > Marinobacter)
The steps and any description are KEGG's general ones. This genome's genes are matched to them by orthology.
Class: Metabolism > Carbohydrate metabolism

Pentose phosphate pathway, non-oxidative phase, fructose-6P => ribose-5P (module M00007, complete in this genome):
1. D-Fructose 6-phosphate + D-Glyceraldehyde 3-phosphate <=> D-Erythrose 4-phosphate + D-Xylulose 5-phosphate (R01067, EC 2.2.1.1). Catalysed by transketolase: tkt (PBN92_15265).
2. D-Erythrose 4-phosphate + D-Fructose 6-phosphate <=> Sedoheptulose 7-phosphate + D-Glyceraldehyde 3-phosphate. Sedoheptulose 7-phosphate + D-Glyceraldehyde 3-phosphate <=> D-Erythrose 4-phosphate + D-Fructose 6-phosphate (R08575, EC 2.2.1.2). Catalysed by transaldolase: tal (PBN92_07765).
3. Sedoheptulose 7-phosphate + D-Glyceraldehyde 3-phosphate <=> D-Ribose 5-phosphate + D-Xylulose 5-phosphate (R01641, EC 2.2.1.1). Catalysed by transketolase: tkt.
4. D-Xylulose 5-phosphate <=> D-Ribulose 5-phosphate. D-Ribulose 5-phosphate <=> D-Xylulose 5-phosphate (R01529, EC 5.1.3.1). Catalysed by ribulose-phosphate 3-epimerase: rpe (PBN92_17800).
5. D-Ribulose 5-phosphate <=> D-Ribose 5-phosphate. D-Ribose 5-phosphate <=> D-Ribulose 5-phosphate (R01056, EC 5.3.1.6). Catalysed by ribose 5-phosphate isomerase A: rpiA (PBN92_17335).

Entner-Doudoroff pathway, glucose-6P => glyceraldehyde-3P + pyruvate (module M00008, complete in this genome):
1. beta-D-Glucose 6-phosphate => D-Glucono-1,5-lactone 6-phosphate. beta-D-Glucose 6-phosphate + NADP+ <=> D-Glucono-1,5-lactone 6-phosphate + NADPH + H+ (R02736, EC 1.1.1.363, 1.1.1.49). Catalysed by glucose-6-phosphate 1-dehydrogenase: zwf (PBN92_08225).
2. D-Glucono-1,5-lactone 6-phosphate => 6-Phospho-D-gluconate. D-Glucono-1,5-lactone 6-phosphate + H2O <=> 6-Phospho-D-gluconate (R02035, EC 3.1.1.31). Catalysed by 6-phosphogluconolactonase: pgl (PBN92_08230).
3. 6-Phospho-D-gluconate => 2-Dehydro-3-deoxy-6-phospho-D-gluconate. 6-Phospho-D-gluconate <=> 2-Dehydro-3-deoxy-6-phospho-D-gluconate + H2O (R02036, EC 4.2.1.12). Catalysed by phosphogluconate dehydratase: edd (PBN92_08250).
4. 2-Dehydro-3-deoxy-6-phospho-D-gluconate <=> D-Glyceraldehyde 3-phosphate + Pyruvate (R05605, EC 4.1.2.14). Catalysed by 2-dehydro-3-deoxyphosphogluconate aldolase / (4S)-4-hydroxy-2-oxoglutarate aldolase: PBN92_08235.

Pentose phosphate pathway (Pentose phosphate cycle) (module M00004, partly present):
1. beta-D-Glucose 6-phosphate => D-Glucono-1,5-lactone 6-phosphate. Reaction R02736 (zwf), as in step 1 of module M00008. Alternatively: beta-D-Glucose 6-phosphate + NAD+ <=> D-Glucono-1,5-lactone 6-phosphate + NADH + H+ (R10907, EC 1.1.1.363). Catalysed by glucose-6-phosphate 1-dehydrogenase: zwf.
2. D-Glucono-1,5-lactone 6-phosphate => 6-Phospho-D-gluconate. Reaction R02035 (pgl), as in step 2 of module M00008.
3. 6-Phospho-D-gluconate => D-Ribulose 5-phosphate. Reaction R01528 or R10221. No gene is listed for this step.
4. D-Ribulose 5-phosphate <=> D-Xylulose 5-phosphate. Reaction R01529 (rpe), as in step 4 of module M00007.
5. From the product of step 3: D-Ribulose 5-phosphate <=> D-Ribose 5-phosphate. Reaction R01056 (rpiA), as in step 5 of module M00007.
6. D-Ribose 5-phosphate + D-Xylulose 5-phosphate <=> Sedoheptulose 7-phosphate + D-Glyceraldehyde 3-phosphate. Reaction R01641 (tkt), as in step 3 of module M00007.
7. Sedoheptulose 7-phosphate + D-Glyceraldehyde 3-phosphate <=> D-Erythrose 4-phosphate + D-Fructose 6-phosphate. Reaction R08575 (tal), as in step 2 of module M00007.
8. D-Erythrose 4-phosphate + D-Xylulose 5-phosphate <=> D-Fructose 6-phosphate + D-Glyceraldehyde 3-phosphate. Reaction R01067 (tkt), as in step 1 of module M00007.
9. D-Fructose 6-phosphate <=> alpha-D-Glucose 6-phosphate. alpha-D-Glucose 6-phosphate <=> D-Fructose 6-phosphate (R13199, EC 5.3.1.9). Catalysed by glucose-6-phosphate isomerase: pgi (PBN92_02780).
10. alpha-D-Glucose 6-phosphate <=> beta-D-Glucose 6-phosphate (R02739, EC 5.3.1.9). Catalysed by glucose-6-phosphate isomerase: pgi.

Formaldehyde assimilation, ribulose monophosphate pathway (module M00345, partly present):
1. D-Ribulose 5-phosphate + Formaldehyde <=> D-arabino-Hex-3-ulose 6-phosphate. Reaction R05338. No gene is listed for this step.
2. D-arabino-Hex-3-ulose 6-phosphate <=> D-Fructose 6-phosphate. Reaction R05339. No gene is listed for this step.
3. D-Fructose 6-phosphate => D-Fructose 1,6-bisphosphate. ATP + D-Fructose 6-phosphate <=> ADP + D-Fructose 1,6-bisphosphate (R00756, EC 2.7.1.11). Catalysed by ATP-dependent phosphofructokinase / diphosphate-dependent phosphofructokinase: PBN92_04375.
4. D-Fructose 1,6-bisphosphate <=> D-Glyceraldehyde 3-phosphate. D-Fructose 1,6-bisphosphate <=> Glycerone phosphate + D-Glyceraldehyde 3-phosphate (R01068, EC 4.1.2.13). Catalysed by fructose-bisphosphate aldolase, class I: PBN92_11325; fructose-bisphosphate aldolase, class II: fba (PBN92_15250).

Further reactions:
* D-Ribose 5-phosphate <=> 5-Phospho-alpha-D-ribose 1-diphosphate. ATP + D-Ribose 5-phosphate <=> AMP + 5-Phospho-alpha-D-ribose 1-diphosphate (R01049, EC 2.7.6.1). Catalysed by ribose-phosphate pyrophosphokinase: PBN92_04520.
* D-Fructose 6-phosphate <=> D-Fructose 1,6-bisphosphate. Diphosphate + D-Fructose 6-phosphate <=> Orthophosphate + D-Fructose 1,6-bisphosphate (R00764, EC 2.7.1.90). Catalysed by ATP-dependent phosphofructokinase / diphosphate-dependent phosphofructokinase: PBN92_04375.
* alpha-D-Glucose 6-phosphate <=> beta-D-Fructose 6-phosphate (R02740, EC 5.3.1.9). Catalysed by glucose-6-phosphate isomerase: pgi.
* alpha-D-Ribose 1-phosphate <=> D-Ribose 5-phosphate (R01057, EC 5.4.2.2). Catalysed by phosphomannomutase / phosphoglucomutase: PBN92_18030.

Modules complete in this genome:
* PRPP biosynthesis, ribose-5P => PRPP (M00005)
* Pentose phosphate pathway, non-oxidative phase, fructose-6P => ribose-5P (M00007)
* Entner-Doudoroff pathway, glucose-6P => glyceraldehyde-3P + pyruvate (M00008)
